Organism: Martinezella leucaenae. Proteins placed by automatic annotation (unreviewed entries).

Sub-pathway: pyridoxine 5'-phosphate from D-erythrose 4-phosphate
Step 5 of 5: pyridoxine 5'-phosphate synthase (EC 2.6.99.2). Genes: pdxJ (GGE60_003195, A0A7W6ZUS3)
  3-amino-2-oxopropyl phosphate + 1-deoxy-D-xylulose 5-phosphate = pyridoxine 5'-phosphate + phosphate + 2 H2O + H(+) [RHEA:15265]

Pathway: pyridoxine 5'-phosphate biosynthesis (cofactor biosynthesis) in Martinezella leucaenae.
